One subsystem of AGORA2 Oligella urethralis DSM 7531, a genome-scale metabolic model of Oligella urethralis DSM 7531, version 2.01: 124 reactions and 107 genes.
Reactions are grouped by the subsystem they have in other AGORA2 strains.

1. Demand for ATP, Cytosolic
   ATP + H2O → ADP + H+ + phosphate  (cytoplasm)

2. DNA replication
   → DNA replication  (cytoplasm)
   Genes: A3GA_RS0109010 and (A3GA_RS0110440 or A3GA_RS0106795) and A3GA_RS0108895 and unknown gene and A3GA_RS0102180 and unknown gene and A3GA_RS0105225 and A3GA_RS0109450 and unknown gene and A3GA_RS0104190 and A3GA_RS0105235 and unknown gene and (A3GA_RS0109000 or A3GA_RS0101565) and unknown gene and A3GA_RS0102155 and (A3GA_RS0110420 or A3GA_RS0103630) and A3GA_RS0104895 and A3GA_RS0109005 and A3GA_RS0100905 and A3GA_RS0101640 and (A3GA_RS0108620 or A3GA_RS0100690) and A3GA_RS0103465 and A3GA_RS0103470

3. Protein biosynthesis
   → Protein biosynthesis  (cytoplasm)
   Genes: A3GA_RS0100480 and A3GA_RS0106990 and A3GA_RS0106995 and A3GA_RS0100490 and A3GA_RS0101175 and A3GA_RS0100465 and A3GA_RS0104720 and A3GA_RS0100525 and A3GA_RS0106830 and A3GA_RS0108145 and unknown gene and A3GA_RS0108945 and A3GA_RS0103265 and A3GA_RS0109535 and A3GA_RS0109610 and A3GA_RS0100505 and A3GA_RS0105725 and A3GA_RS0107520 and A3GA_RS0106655 and A3GA_RS0109625 and A3GA_RS0100540 and A3GA_RS0108995 and A3GA_RS0100520 and A3GA_RS0103565 and A3GA_RS0108370 and A3GA_RS0105120 and A3GA_RS0102135 and A3GA_RS0106965 and A3GA_RS0108950 and A3GA_RS0107290 and A3GA_RS11910 and A3GA_RS0100530 and A3GA_RS0106960 and A3GA_RS0101290 and unknown gene and A3GA_RS0100460 and A3GA_RS0110500 and A3GA_RS0107000 and A3GA_RS0103520 and A3GA_RS0103515 and A3GA_RS0106955 and A3GA_RS0105495 and A3GA_RS0106980 and A3GA_RS0106970 and A3GA_RS0103510 and A3GA_RS0109460 and A3GA_RS0109520 and A3GA_RS0103505 and A3GA_RS0105500 and A3GA_RS0109530 and A3GA_RS0107525 and A3GA_RS0100495 and A3GA_RS0109970 and A3GA_RS0110505 and A3GA_RS0103540 and A3GA_RS0101475 and A3GA_RS0100125 and A3GA_RS0100470 and A3GA_RS0103625 and A3GA_RS0100475 and A3GA_RS0104705 and A3GA_RS0105470 and A3GA_RS0104685 and A3GA_RS0110495 and A3GA_RS0101500 and A3GA_RS0100485 and A3GA_RS0100500 and A3GA_RS0101285 and A3GA_RS0106985 and A3GA_RS0108955 and A3GA_RS0109965 and A3GA_RS0103655 and A3GA_RS0105660 and A3GA_RS0101470 and A3GA_RS0105850 and A3GA_RS0106975 and A3GA_RS0101440

4. RNA transcription
   → RNA transcription  (cytoplasm)
   Genes: A3GA_RS0104910 and A3GA_RS0108105 and A3GA_RS0103635 and A3GA_RS0107980 and A3GA_RS0110510 and unknown gene and A3GA_RS0108990 and A3GA_RS0110515 and A3GA_RS0105590 and unknown gene and A3GA_RS0109600 and A3GA_RS0100535 and unknown gene

Boundary reactions, cytoplasm, leaves the system: 4-Hydroxy-benzyl alcohol.

Boundary reactions, extracellular, both ways: meso-2,6-Diaminoheptanedioate; 5-Fluorouracil; L-cysteate(1-); Acetate; Acetoacetate; N-acetyl-D-glucosamine; Adenosylcobalamin; 2-Oxoglutarate; L-alanine; L-alanyl-L-aspartate; L-alanyl-L-glutamine; L-alanyl-L-glutamate; L-alanylglycine; L-alanyl-L-histidine; L-alanyl-L-leucine; L-alanyl-L-threonine; Arbutin; L-arginine; L-asparagine; arsenite; arsenate; (R)-3-hydroxybutyrate; Butyrate; butanesulfonate; calcium(2+); Cob(I)alamin; Cob(II)alamin; Cadmium; L-cysteinylglycine; Citrate; Chloride; Carbon dioxide; Co2+; Cu2+; ethanesulfonate; 5-Fluorocytosine; Fe2+; Fe3+; Ferrichrome; Folate; D-Fructose; Fumarate; galactitol; D-Glucosamine; D-glucose; L-glutamate; Glycyl-L-asparagine; Glycyl-L-aspartate; glycine betaine; Glycerol; Gly-Cys; Glycyl-L-glutamine; Glycyl-L-glutamate; Glycylleucine; Glycyl-L-methionine; Glycylphenylalanine; Glycylproline; Glycyl-L-tyrosine; proton; Water; hexanesulfonate; Hg2+; L-histidine; Hypoxanthine; L-isoleucine; Isethionic acid; potassium; D-lactate; L-lactate; L-leucine; L-lysine; L-malate; Maltose; D-Mannose; D-Methionine; L-methionine; L-methionyl-L-alanine; L-methionine-R-sulfoxide; L-Methionine Sulfoxide; magnesium; Mn2+; D-Mannitol; 3-(n-Morpholino)Propanesulfonic Acid; Menaquinone 7; methanesulfonate; Nitrous oxide; Sodium; Ammonium; Nitric oxide; O2; Ornithine; oxalate(2-); Lead; L-phenylalanine; Protoheme; hydrogenphosphate; (R)-Pantothenate; Propionate; L-proline; Putrescine; Pyruvate; Salicin; D-glucitol; L-serine; Siroheme; sulfate; Spermidine; Succinate; Sucrose; sulfoacetate; Taurine; Trehalose; thiosulfate(2-); L-tyrosine; uracil; L-valine; Zinc.

Boundary reactions, cytoplasm, both ways: Produced biomass; Peptidoglycan polymer (n-1 subunits).

Subsystem: Exchange/demand reaction